Organism: Triticum aestivum
Source: MapMan bin assignment (PLAZA 5.0)

Genes assigned to this bin (3):
- LOC123045211 (dnaJ protein ERDJ2)
- LOC123053045 (dnaJ protein ERDJ2)
- LOC123188957 (dnaJ protein ERDJ2)

MapMan bin: Protein translocation > endoplasmic reticulum > co-translational insertion system > accessory component Sec63
Identifier: 23.3.1.5
Parent bin: Protein translocation > endoplasmic reticulum > co-translational insertion system
